Organism: Epilithonimonas vandammei. Proteins placed by automatic annotation (unreviewed entries).

Member: starch synthase (EC 2.4.1.21). Genes: glgA (EIB74_08195, A0A3G8Y3F0)
  [(1->4)-alpha-D-glucosyl](n) + ADP-alpha-D-glucose = [(1->4)-alpha-D-glucosyl](n+1) + ADP + H(+) [RHEA:18189]
Other members. Genes: glgB (EIB74_08190, A0A3G8YF65)

Pathway: glycogen biosynthesis (glycan biosynthesis) in Epilithonimonas vandammei.
